Organism: Zea mays
Source: MapMan bin assignment (MapMan store resource 537)

Genes assigned to this bin (10):
- Zm00001d015834
- LOC100193193 (uncharacterized LOC100193193)
- LOC103651387 (lipid phosphate phosphatase 2)
- LOC100273231 (lipid phosphate phosphatase 3)
- Zm00001d033672
- LOC100502288 (Lipid phosphate phosphatase 2)
- LOC100273865 (uncharacterized LOC100273865)
- Zm00001d010151
- LOC100285850 (lipid phosphate phosphatase 3)
- LOC100280353 (Lipid phosphate phosphatase 2)

MapMan bin: Lipid metabolism > glycerolipid metabolism > diacylglycerol biosynthesis > phosphatidate phosphatase (LPP-alpha)
Identifier: 5.2.2.1
Parent bin: Lipid metabolism > glycerolipid metabolism > diacylglycerol biosynthesis
